MapMan bin: RNA processing > RNA modification > tRNA methylation > TRM7-TRM732/TRM734 tRNA cytidine/guanosine-methyltransferase complex
Species: Eucalyptus grandis
Database: MapMan bin assignment (PLAZA 5.0)
Identifier: 16.5.7.2
Parent bin: RNA processing > RNA modification > tRNA methylation
Child terms with annotated genes: RNA processing > RNA modification > tRNA methylation > TRM7-TRM732/TRM734 tRNA cytidine/guanosine-methyltransferase complex > component TRM7 (1); RNA processing > RNA modification > tRNA methylation > TRM7-TRM732/TRM734 tRNA cytidine/guanosine-methyltransferase complex > component TRM732 (1); RNA processing > RNA modification > tRNA methylation > TRM7-TRM732/TRM734 tRNA cytidine/guanosine-methyltransferase complex > component TRM734 (1)

RNA processing > RNA modification > tRNA methylation > TRM7-TRM732/TRM734 tRNA cytidine/guanosine-methyltransferase complex > component TRM7 (1):
- LOC104426388 (putative tRNA (cytidine(32)/guanosine(34)-2'-O)-methyltransferase)

RNA processing > RNA modification > tRNA methylation > TRM7-TRM732/TRM734 tRNA cytidine/guanosine-methyltransferase complex > component TRM732 (1):
- LOC104422007 (thyroid adenoma-associated protein homolog)

RNA processing > RNA modification > tRNA methylation > TRM7-TRM732/TRM734 tRNA cytidine/guanosine-methyltransferase complex > component TRM734 (1):
- LOC104424636 (WD repeat-containing protein 6)
